# 912452 targets

Organism: Arabidopsis lyrata
Source: PlantRegMap
Method: promoter motif matches that lie in conserved elements or pass the FunTFBS conservation filter

Targets with a functional binding site (FunTFBS) (20):
488382, 356474, 482857, 476140, 474694, 921093, 930082, 946970, 477631, 891728, 332761, 491087, 349841, 495675, 472433, 487134, 484749, 473172, 490075, 478600

Targets with a motif in a conserved element (220):
311885 314636 315285 315564 315565 318360 318457 321384 321557 321945 322272 322483 322753 322757 324269 326514 328081 328350 331488 331709 336125 336977 342703 342933 346451
346452 346453 346455 346986 347295 350459 470475 470877 471404 471499 471686 471987 472202 472297 472441 472566 472587 473254 473311 473318 473319 473652 474091 474411 474873
474917 475524 475624 475724 475861 476100 476385 476408 477332 477945 478129 479675 479923 480594 480596 480944 481062 481314 481375 481708 483426 483764 484863 485075 485532
486708 486840 486937 487242 487244 487769 487943 488668 488740 489269 489610 489715 489859 490031 490321 490489 491198 491238 491715 491755 491776 492198 492840 493257 493744
493812 494053 494233 494372 494518 495111 496408 496527 496627 496704 496739 496845 887599 888247 890123 892616 893297 893513 894800 895513 896477 896478 899328 902517 903313
905293 905301 905733 905775 906729 907852 907853 908529 909043 910311 912913 912918 913547 913771 914546 916257 916607 918756 918978 921743 923008 925440 926409 926410 926563
927083 927169 927337 927573 927913 928734 929045 930661 931003 931035 931589 931590 932020 932542 933368 933369 933561 933672 933942 934466 934744 935024 935483 935521 935557
935619 935623 936010 936446 936965 937036 938735 939797 939925 940278 940741 940791 940863 941320 941329 941384 942040 942050 942359 942400 942420 943213 943421 944752 945001
945018 945110 946158 946393 946417 946435 947157 947638 948239 948461 949039 949040 949423 950365 950366 950385 950731 952009 952276 952680
